EMBL GEMs Desulfatirhabdium butyrativorans DSM 18734: Transport, extracellular
Organism: Desulfatirhabdium butyrativorans DSM 18734
29 reactions and 17 genes.
The model file names no subsystems; reactions are grouped by the subsystem or pathway that their identifiers have in BiGG, VMH, KEGG or MetaCyc, so a group may be only a fragment of its pathway.

1. Acetoacetate transport via proton symport (ACACt2)
   Acetoacetate [extracellular space] + H+ [extracellular space] ⇌ Acetoacetate [cytosol] + H+ [cytosol]
   Genes: WP_028326156.1

2. Acetaldehyde reversible transport (ACALDt)
   Acetaldehyde [extracellular space] ⇌ Acetaldehyde [cytosol]
   Genes: none (spontaneous)

3. Adenine transport in via proton symport (ADEt2)
   Adenine [extracellular space] + H+ [extracellular space] → Adenine [cytosol] + H+ [cytosol]
   Genes: WP_035257913.1

4. Butyrate transport via proton symport, reversible (BUTt2r)
   Butyrate (n-C4:0) [extracellular space] + H+ [extracellular space] ⇌ Butyrate (n-C4:0) [cytosol] + H+ [cytosol]
   Genes: WP_028326156.1

5. Benzoate transport (diffusion) (BZt)
   Benzoate [extracellular space] ⇌ Benzoate [cytosol]
   Genes: none (spontaneous)

6. CO2 transporter via diffusion (CO2t)
   CO2 [extracellular space] ⇌ CO2 [cytosol]
   Genes: none (spontaneous)

7. Deoxyadenosine transport in via proton symport (DADNt2)
   Deoxyadenosine [extracellular space] + H+ [extracellular space] → Deoxyadenosine [cytosol] + H+ [cytosol]
   Genes: WP_028323848.1

8. Deoxycytidine transport in via proton symport (DCYTt2)
   Deoxycytidine [extracellular space] + H+ [extracellular space] → Deoxycytidine [cytosol] + H+ [cytosol]
   Genes: WP_028323848.1

9. D lactate transport via proton symport (D_LACt2)
   H+ [extracellular space] + D-Lactate [extracellular space] ⇌ H+ [cytosol] + D-Lactate [cytosol]
   Genes: WP_028324964.1 or WP_084503214.1

10. Deoxyuridine transport in via proton symport (DURIt2)
   Deoxyuridine [extracellular space] + H+ [extracellular space] → Deoxyuridine [cytosol] + H+ [cytosol]
   Genes: WP_028323848.1

11. Glycolate transport via proton symport, reversible (GLYCLTt2r)
   Glycolate [extracellular space] + H+ [extracellular space] ⇌ Glycolate [cytosol] + H+ [cytosol]
   Genes: WP_028324964.1

12. Guanine reversible transport via proton symport (GUAt2r)
   Guanine [extracellular space] + H+ [extracellular space] → Guanine [cytosol] + H+ [cytosol]
   Genes: WP_035257913.1

13. H2O transport via diffusion (H2Ot)
   H2O [extracellular space] ⇌ H2O [cytosol]
   Genes: none (spontaneous)

14. H2St
   Hydrogen sulfide [extracellular space] ⇌ Hydrogen sulfide [cytosol]
   Genes: none (spontaneous)

15. Potassium reversible transport  via proton symport (Kt2r)
   H+ [extracellular space] + Potassium [extracellular space] → H+ [cytosol] + Potassium [cytosol]
   Genes: WP_028324095.1 or WP_035256773.1

16. L lactate reversible transport via proton symport (L_LACt2r)
   H+ [extracellular space] + L-Lactate [extracellular space] ⇌ H+ [cytosol] + L-Lactate [cytosol]
   Genes: WP_028324964.1

17. Sodium proton antiporter  HNA is 11 (NAt3_1)
   Sodium [cytosol] + H+ [extracellular space] → H+ [cytosol] + Sodium [extracellular space]
   Genes: WP_028323630.1 or WP_028323631.1 or WP_035257986.1

18. Ammonia reversible transport (NH4t)
   Ammonium [extracellular space] ⇌ Ammonium [cytosol]
   Genes: WP_028323665.1 or WP_035258767.1 (can also be spontaneous)

19. NO transport (diffusion) (NOt)
   Nitric oxide [extracellular space] ⇌ Nitric oxide [cytosol]

20. O2 transport  diffusion (O2t)
   O2 [extracellular space] ⇌ O2 [cytosol]
   Genes: none (spontaneous)

21. Phosphate reversible transport via symport (PIt2r)
   H+ [extracellular space] + Phosphate [extracellular space] ⇌ H+ [cytosol] + Phosphate [cytosol]
   Genes: WP_028323283.1 or WP_051328196.1

22. Pantothenate reversible transport via proton symport (PNTOt2)
   H+ [extracellular space] + (R)-Pantothenate [extracellular space] ⇌ H+ [cytosol] + (R)-Pantothenate [cytosol]
   Genes: WP_028324148.1

23. Pantothenate sodium symporter (PNTOt4)
   Sodium [extracellular space] + (R)-Pantothenate [extracellular space] ⇌ Sodium [cytosol] + (R)-Pantothenate [cytosol]
   Genes: WP_028324148.1

24. SO4t4 2 (SO4t4_2)
   2 Sodium [extracellular space] + Sulfate [extracellular space] → 2 Sodium [cytosol] + Sulfate [cytosol]
   Genes: WP_028326095.1

25. Spermidine transport out via proton antiport (SPMDt3)
   Spermidine [cytosol] + H+ [extracellular space] → H+ [cytosol] + Spermidine [extracellular space]

26. Thiamine transport in via proton symport (THMt2)
   H+ [extracellular space] + Thiamin [extracellular space] → H+ [cytosol] + Thiamin [cytosol]

27. Urea transport via facilitate diffusion (UREAt)
   Urea [extracellular space] ⇌ Urea [cytosol]

28. Uridine transport in via proton symport (URIt2)
   H+ [extracellular space] + Uridine [extracellular space] → H+ [cytosol] + Uridine [cytosol]
   Genes: WP_028323848.1

29. Xanthine reversible transport (XANt)
   Xanthine [extracellular space] ⇌ Xanthine [cytosol]
   Genes: WP_051328453.1

Genes: WP_028326156.1, WP_035257913.1, WP_028323848.1, WP_028324964.1, WP_084503214.1, WP_028324095.1, WP_035256773.1, WP_028323630.1, WP_028323631.1, WP_035257986.1, WP_028323665.1, WP_035258767.1, WP_028323283.1, WP_051328196.1, WP_028324148.1, WP_028326095.1, WP_051328453.1